Putrescine degradation in Cavia porcellus

Class: Amine and polyamine degradation. Proteins placed by automatic annotation (unreviewed entries).

Sub-pathway: N-acetylputrescine from putrescine
Step 1 of 1: diamine N-acetyltransferase (EC 2.3.1.57). Genes: Sat1 (A0A286XXZ1)
  an alkane-alpha,omega-diamine + acetyl-CoA = an N-acetylalkane-alpha,omega-diamine + CoA + H(+) [RHEA:11116]
  spermidine + acetyl-CoA = N(1)-acetylspermidine + CoA + H(+) [RHEA:28150]
  spermine + acetyl-CoA = N(1)-acetylspermine + CoA + H(+) [RHEA:33099]
